A KEGG organism pathway
Organism: Amycolatopsis keratiniphila (Prokaryotes > Bacteria > Actinomycetota > Amycolatopsis)
Derived from the reference map by orthology, which does not show that the pathway is active here.

[Reactions]
- Dolichyl phosphate D-mannose + [Protein]-L-serine <=> Dolichyl phosphate + G13027 (R07620, EC 2.4.1.109). Catalysed by dolichyl-phosphate-mannose-protein mannosyltransferase: AORI_7053.

The pathway described above: Other types of O-glycan biosynthesis - Amycolatopsis keratiniphila
KEGG pathway aoi00514
Class: Metabolism > Glycan biosynthesis and metabolism
